DNA replication - Chlorocebus sabaeus (green monkey)
KEGG pathway csab03030
Organism: Chlorocebus sabaeus (green monkey) (Eukaryotes > Animals > Mammals > Primates)
Genes are placed on KEGG's reference pathway by orthology. The organism may not use every step.
Class: Genetic Information Processing > Replication and repair

A complex network of interacting proteins and enzymes is required for DNA replication. Generally, DNA replication follows a multistep enzymatic pathway. At the DNA replication fork, a DNA helicase (DnaB or MCM complex) precedes the DNA synthetic machinery and unwinds the duplex parental DNA in cooperation with the SSB or RPA. On the leading strand, replication occurs continuously in a 5 to 3 direction, whereas on the lagging strand, DNA replication occurs discontinuously by synthesis and joining of short Okazaki fragments. In prokaryotes, the leading strand replication apparatus consists of a DNA polymerase (pol III core), a sliding clamp (beta), and a clamp loader (gamma delta complex). The DNA primase (DnaG) is needed to form RNA primers. Normally, during replication of the lagging-strand DNA template, an RNA primer is removed either by an RNase H or by the 5 to 3 exonuclease activity of DNA pol I, and the DNA ligase joins the Okazaki fragments. In eukaryotes, three DNA polymerases (alpha, delta, and epsilon) have been identified. DNA primase forms a permanent complex with DNA polymerase alpha. PCNA and RFC function as a clamp and a clamp loader. FEN 1 and RNase H1 remove the RNA from the Okazaki fragments and DNA ligase I joins the DNA.

## Genes
* RFC3 (103214264): replication factor [K10756]
* RNASEH2B (103214447): ribonuclease H2 subunit [K10744]
* DNA2 (103216094): DNA replication helicase/nuclease 2 [K10742; EC 5.6.2.3, 3.1.-.-]
* MCM6 (103216989): minichromosome maintenance complex component 6 [K02542; EC 5.6.2.3]
* POLD4 (103218460): DNA polymerase delta 4, accessory subunit [K03505]
* POLE3 (103218985): DNA polymerase epsilon 3, accessory subunit [K02326; EC 2.7.7.7]
* POLE4 (103220011): DNA polymerase epsilon 4, accessory subunit [K03506; EC 2.7.7.7]
* RNASEH1 (103220915): ribonuclease H1 [K03469; EC 3.1.26.4]
* MCM3 (103221368): minichromosome maintenance complex component 3 [K02541; EC 5.6.2.3]
* MCM5 (103223231): minichromosome maintenance complex component 5 [K02209; EC 5.6.2.3]
* RPA2 (103225275): replication protein A2 [K10739]
* POLD2 (103226140): DNA polymerase delta 2, accessory subunit [K02328]
* RPA3 (103226491): replication protein A3 [K10740]
* SSBP1 (103227037): single stranded DNA binding protein 1 [K03111]
* RNASEH2C (103227177): ribonuclease H2 subunit [K10745]
* MCM2 (103228108): minichromosome maintenance complex component 2 [K02540; EC 5.6.2.3]
* POLE2 (103228941): DNA polymerase epsilon 2, accessory subunit [K02325; EC 2.7.7.7]
* POLA2 (103229871): DNA polymerase alpha 2, accessory subunit [K02321]
* POLA1 (103231730): DNA polymerase alpha 1, catalytic subunit [K02320; EC 2.7.7.7]
* RPA4 (103232330): replication protein A4 [K10741]
* RNASEH2A (103233993): ribonuclease H2 subunit [K10743; EC 3.1.26.4]
* FEN1 (103234213): flap structure-specific endonuclease 1 [K04799; EC 3.1.-.-]
* LIG1 (103234960): DNA ligase 1 [K10747; EC 6.5.1.1, 6.5.1.6, 6.5.1.7]
* 103235079: transcription factor Spi-B [K02327; EC 2.7.7.7]
* MCM4 (103236759): minichromosome maintenance complex component 4 [K02212; EC 5.6.2.3]
* PRIM1 (103238542): primase (DNA) subunit 1 [K02684; EC 2.7.7.102]
* RFC5 (103239217): replication factor [K10756]
* POLE (103239455): DNA polymerase epsilon, catalytic subunit [K02324; EC 2.7.7.7]
* RFC4 (103241873): replication factor [K10755]
* 103242170: proliferating cell nuclear antigen-like [K04802]
* RPA1 (103242545): replication protein A1 [K07466]
* PRIM2 (103243971): primase (DNA) subunit 2 [K02685]
* RFC1 (103246204): replication factor [K10754]
* RFC2 (103246617): replication factor [K10755]
* MCM7 (103246753): minichromosome maintenance complex component 7 [K02210; EC 5.6.2.3]
* PCNA (103246929): proliferating cell nuclear antigen [K04802]
* POLD3 (103248038): DNA polymerase delta 3, accessory subunit [K03504]
